Organism: Homo sapiens
Evidence: text mining, prediction, high-throughput screens or automatic expansion of pathway diagrams; not curated as such by hand

Text-mined or predicted regulation:
Transcription factors without a cited paper, each regulates transcription of [this gene product]: CEBPA, EGR1 [PAZAR, DoRothEA confidence D]; CTCF [ENCODE-proximal, PAZAR, DoRothEA confidence D]; TCF4 [ENCODE-proximal, ReMap, DoRothEA confidence D]

Intercellular roles and location: intracellular, plasma membrane, receptor, transmembrane, transporter

Target: SLC16A11
Identifier: Q8NCK7
Protein name: Monocarboxylate transporter 11